Organism: Chara braunii
Source: MapMan bin assignment (PLAZA 5.0)

Genes assigned to this bin (2):
- CBR_g29719
- CBR_g29720

MapMan bin: Protein translocation > mitochondrion > outer mitochondrion membrane TOM translocation system > component Tom7
Identifier: 23.2.1.3
Parent bin: Protein translocation > mitochondrion > outer mitochondrion membrane TOM translocation system
